Organism: Clupea harengus. Proteins placed by automatic annotation (unreviewed entries).

Member: 3-hydroxyisobutyrate dehydrogenase (EC 1.1.1.31). Genes: hibadhb (A0A6P8G6V8), hibadha (A0A6P8H5N7)
  3-hydroxy-2-methylpropanoate + NAD(+) = 2-methyl-3-oxopropanoate + NADH + H(+) [RHEA:17681]
Member: 3-hydroxyisobutyryl-CoA hydrolase (EC 3.1.2.4). Genes: hibch (A0A6P8GBH3)
  3-hydroxy-2-methylpropanoyl-CoA + H2O = 3-hydroxy-2-methylpropanoate + CoA + H(+) [RHEA:20888]

Pathway: L-valine degradation (amino-acid degradation) in Clupea harengus.
